Pathway: Purine metabolism - Bacillus spizizenii T30
KEGG pathway bit00230
Organism: Bacillus spizizenii T30 (Prokaryotes > Bacteria > Bacilli > Bacillus)
Projected from a reference pathway through KEGG orthologs, so not all of it need apply to this organism.
Class: Metabolism > Nucleotide metabolism

## De novo purine biosynthesis, PRPP + glutamine => IMP (module M00048, complete in this genome)
Step 1: 5-Phospho-alpha-D-ribose 1-diphosphate + L-Glutamine => 5-Phosphoribosylamine. 5-Phosphoribosylamine + Diphosphate + L-Glutamate <=> L-Glutamine + 5-Phospho-alpha-D-ribose 1-diphosphate + H2O (R01072, EC 2.4.2.14). Catalysed by amidophosphoribosyltransferase: BIS30_13850.
Step 2: 5-Phosphoribosylamine => 5'-Phosphoribosylglycinamide. ATP + 5-Phosphoribosylamine + Glycine <=> ADP + Orthophosphate + 5'-Phosphoribosylglycinamide (R04144, EC 6.3.4.13). Catalysed by phosphoribosylamine---glycine ligase: BIS30_13870.
Step 3: 5'-Phosphoribosylglycinamide => 5'-Phosphoribosyl-N-formylglycinamide. 10-Formyltetrahydrofolate + 5'-Phosphoribosylglycinamide <=> Tetrahydrofolate + 5'-Phosphoribosyl-N-formylglycinamide (R04325, EC 2.1.2.2). Catalysed by phosphoribosylglycinamide formyltransferase 1: BIS30_13860. Alternatively: Formate + ATP + 5'-Phosphoribosylglycinamide <=> ADP + Orthophosphate + 5'-Phosphoribosyl-N-formylglycinamide (R06974, EC 6.3.1.21). Catalysed by phosphoribosylglycinamide formyltransferase 2: purT (BIS30_11655).
Step 4: 5'-Phosphoribosyl-N-formylglycinamide => 2-(Formamido)-N1-(5'-phosphoribosyl)acetamidine. ATP + 5'-Phosphoribosyl-N-formylglycinamide + L-Glutamine + H2O <=> ADP + Orthophosphate + 2-(Formamido)-N1-(5'-phosphoribosyl)acetamidine + L-Glutamate (R04463, EC 6.3.5.3). Catalysed by phosphoribosylformylglycinamidine synthase subunit PurS: BIS30_13835; phosphoribosylformylglycinamidine synthase subunit PurQ / glutaminase: BIS30_13840; phosphoribosylformylglycinamidine synthase subunit PurL: BIS30_13845.
Step 5: 2-(Formamido)-N1-(5'-phosphoribosyl)acetamidine => Aminoimidazole ribotide. ATP + 2-(Formamido)-N1-(5'-phosphoribosyl)acetamidine <=> ADP + Orthophosphate + Aminoimidazole ribotide (R04208, EC 6.3.3.1). Catalysed by phosphoribosylformylglycinamidine cyclo-ligase: BIS30_13855.
Step 6: Aminoimidazole ribotide => 5-Carboxyamino-1-(5-phospho-D-ribosyl)imidazole. ATP + Aminoimidazole ribotide + HCO3- <=> ADP + Orthophosphate + 5-Carboxyamino-1-(5-phospho-D-ribosyl)imidazole (R07404, EC 6.3.4.18). Catalysed by 5-(carboxyamino)imidazole ribonucleotide synthase: BIS30_13820.
Step 7: 5-Carboxyamino-1-(5-phospho-D-ribosyl)imidazole <=> 1-(5-Phospho-D-ribosyl)-5-amino-4-imidazolecarboxylate (R07405, EC 5.4.99.18). Catalysed by 5-(carboxyamino)imidazole ribonucleotide mutase: BIS30_13815.
Step 8: 1-(5-Phospho-D-ribosyl)-5-amino-4-imidazolecarboxylate <=> 1-(5'-Phosphoribosyl)-5-amino-4-(N-succinocarboxamide)-imidazole. ATP + 1-(5-Phospho-D-ribosyl)-5-amino-4-imidazolecarboxylate + L-Aspartate <=> ADP + Orthophosphate + 1-(5'-Phosphoribosyl)-5-amino-4-(N-succinocarboxamide)-imidazole (R04591, EC 6.3.2.6). Catalysed by phosphoribosylaminoimidazole-succinocarboxamide synthase: BIS30_13830.
Step 9: 1-(5'-Phosphoribosyl)-5-amino-4-(N-succinocarboxamide)-imidazole <=> 1-(5'-Phosphoribosyl)-5-amino-4-imidazolecarboxamide. 1-(5'-Phosphoribosyl)-5-amino-4-(N-succinocarboxamide)-imidazole <=> Fumarate + 1-(5'-Phosphoribosyl)-5-amino-4-imidazolecarboxamide (R04559, EC 4.3.2.2). Catalysed by adenylosuccinate lyase: BIS30_13825.
Step 10: 1-(5'-Phosphoribosyl)-5-amino-4-imidazolecarboxamide => 1-(5'-Phosphoribosyl)-5-formamido-4-imidazolecarboxamide. 10-Formyltetrahydrofolate + 1-(5'-Phosphoribosyl)-5-amino-4-imidazolecarboxamide <=> Tetrahydrofolate + 1-(5'-Phosphoribosyl)-5-formamido-4-imidazolecarboxamide (R04560, EC 2.1.2.3). Catalysed by phosphoribosylaminoimidazolecarboxamide formyltransferase / IMP cyclohydrolase: purH (BIS30_13865).
Step 11: 1-(5'-Phosphoribosyl)-5-formamido-4-imidazolecarboxamide <=> IMP. IMP + H2O <=> 1-(5'-Phosphoribosyl)-5-formamido-4-imidazolecarboxamide (R01127, EC 3.5.4.10). Catalysed by phosphoribosylaminoimidazolecarboxamide formyltransferase / IMP cyclohydrolase: purH.

## Adenine ribonucleotide degradation, AMP => Urate (module M00958, complete in this genome)
Step 1: AMP => IMP. Reaction R00181. No gene is listed for this step.
Step 2: IMP => Inosine. IMP + H2O <=> Inosine + Orthophosphate (R01126, EC 3.1.3.5). Catalysed by 2',3'-cyclic-nucleotide 2'-phosphodiesterase / 3'-nucleotidase / 5'-nucleotidase: cpdB (BIS30_14515).
Step 3: From the substrate of step 1: AMP => Adenosine. AMP + H2O <=> Adenosine + Orthophosphate (R00183, EC 3.1.3.5). Catalysed by 2',3'-cyclic-nucleotide 2'-phosphodiesterase / 3'-nucleotidase / 5'-nucleotidase: cpdB.
Step 4: Adenosine => Inosine. Adenosine + H2O <=> Inosine + Ammonia (R01560, EC 3.5.4.4). Catalysed by purine-nucleoside/S-methyl-5'-thioadenosine phosphorylase / adenosine deaminase: BIS30_18525.
Step 5: Inosine <=> Hypoxanthine. Inosine + Orthophosphate <=> Hypoxanthine + alpha-D-Ribose 1-phosphate (R01863, EC 2.4.2.1). Catalysed by purine-nucleoside phosphorylase: BIS30_01400; purine-nucleoside phosphorylase: BIS30_00345; purine-nucleoside/S-methyl-5'-thioadenosine phosphorylase / adenosine deaminase: BIS30_18525.
Step 6: Hypoxanthine => Xanthine. Hypoxanthine + NAD+ + H2O <=> Xanthine + NADH + H+ (R01768, EC 1.17.1.4). Catalysed by xanthine dehydrogenase molybdenum-binding subunit: BIS30_05810; xanthine dehydrogenase FAD-binding subunit: BIS30_05815; xanthine dehydrogenase iron-sulfur-binding subunit: BIS30_05805.
Step 7: Xanthine => Urate. Xanthine + NAD+ + H2O <=> Urate + NADH + H+ (R02103, EC 1.17.1.4). Catalysed by xanthine dehydrogenase molybdenum-binding subunit: BIS30_05810; xanthine dehydrogenase FAD-binding subunit: BIS30_05815; xanthine dehydrogenase iron-sulfur-binding subunit: BIS30_05805.

## Adenine ribonucleotide biosynthesis, IMP => ADP,ATP (module M00049, complete in this genome)
Step 1: IMP => N6-(1,2-Dicarboxyethyl)-AMP. GTP + IMP + L-Aspartate <=> GDP + Orthophosphate + N6-(1,2-Dicarboxyethyl)-AMP (R01135, EC 6.3.4.4). Catalysed by adenylosuccinate synthase: BIS30_10075.
Step 2: N6-(1,2-Dicarboxyethyl)-AMP => AMP. N6-(1,2-Dicarboxyethyl)-AMP <=> Fumarate + AMP (R01083, EC 4.3.2.2). Catalysed by adenylosuccinate lyase: BIS30_13825.
Step 3: AMP <=> ADP. ATP + AMP <=> 2 ADP (R00127, EC 2.7.4.3). Catalysed by adenylate kinase: BIS30_11135.
Step 4: ADP <=> ATP. ATP + NDP <=> ADP + Nucleoside triphosphate (R00331, EC 2.7.4.6). Catalysed by nucleoside-diphosphate kinase: BIS30_01015.

## Deoxyribonucleotide biosynthesis, ADP/GDP/CDP/UDP => dATP/dGTP/dCTP/dUTP (module M00053, complete in this genome)
Step 1: ADP => dADP. dADP + Thioredoxin disulfide + H2O <=> Thioredoxin + ADP (R02017, EC 1.17.4.1). Catalysed by ribonucleoside-diphosphate reductase alpha chain: BIS30_19570; ribonucleoside-diphosphate reductase beta chain: BIS30_19575.
Step 2: dADP <=> dATP. ATP + dADP <=> ADP + dATP (R01137, EC 2.7.4.6). Catalysed by nucleoside-diphosphate kinase: BIS30_01015.
Step 3: New starting compound: GDP => dGDP. dGDP + Thioredoxin disulfide + H2O <=> GDP + Thioredoxin (R02019, EC 1.17.4.1). Catalysed by ribonucleoside-diphosphate reductase alpha chain: BIS30_19570; ribonucleoside-diphosphate reductase beta chain: BIS30_19575.
Step 4: dGDP <=> dGTP. ATP + dGDP <=> ADP + dGTP (R01857, EC 2.7.4.6). Catalysed by nucleoside-diphosphate kinase: BIS30_01015.
Step 5: New starting compound: CDP => dCDP. dCDP + Thioredoxin disulfide + H2O <=> Thioredoxin + CDP (R02024, EC 1.17.4.1). Catalysed by ribonucleoside-diphosphate reductase alpha chain: BIS30_19570; ribonucleoside-diphosphate reductase beta chain: BIS30_19575.
Step 6: dCDP => dCTP. ATP + dCDP <=> ADP + dCTP (R02326, EC 2.7.4.6). Catalysed by nucleoside-diphosphate kinase: BIS30_01015.
Step 7: New starting compound: UDP => dUDP. dUDP + Thioredoxin disulfide + H2O <=> Thioredoxin + UDP (R02018, EC 1.17.4.1). Catalysed by ribonucleoside-diphosphate reductase alpha chain: BIS30_19570; ribonucleoside-diphosphate reductase beta chain: BIS30_19575.
Step 8: dUDP => dUTP. ATP + dUDP <=> ADP + dUTP (R02331, EC 2.7.4.6). Catalysed by nucleoside-diphosphate kinase: BIS30_01015.

## Guanine ribonucleotide degradation, GMP => Urate (module M00959, complete in this genome)
Step 1: GMP => Guanosine. GMP + H2O <=> Guanosine + Orthophosphate (R01227, EC 3.1.3.5). Catalysed by 2',3'-cyclic-nucleotide 2'-phosphodiesterase / 3'-nucleotidase / 5'-nucleotidase: cpdB.
Step 2: Guanosine <=> Guanine. Guanosine + Orthophosphate <=> Guanine + alpha-D-Ribose 1-phosphate (R02147, EC 2.4.2.1). Catalysed by purine-nucleoside phosphorylase: BIS30_01400; purine-nucleoside phosphorylase: BIS30_00345; purine-nucleoside/S-methyl-5'-thioadenosine phosphorylase / adenosine deaminase: BIS30_18525.
Step 3: Guanine => Xanthine. Guanine + H2O <=> Xanthine + Ammonia (R01676, EC 3.5.4.3). Catalysed by guanine deaminase: BIS30_17365.
Step 4: Xanthine => Urate. Reaction R02103 (BIS30_05810, BIS30_05815, BIS30_05805), as in step 7 of module M00958.

## Purine degradation, xanthine => urea (module M00546, partly present)
Step 1: Xanthine => Urate. Reaction R02103 (BIS30_05810, BIS30_05815, BIS30_05805), as in step 7 of module M00958.
Step 2: Urate => 5-Hydroxyisourate. Urate + Oxygen + H2O <=> 5-Hydroxyisourate + Hydrogen peroxide (R02106, EC 1.7.3.3). Catalysed by urate oxidase / 2-oxo-4-hydroxy-4-carboxy-5-ureidoimidazoline decarboxylase: BIS30_05785.
Step 3: 5-Hydroxyisourate => 5-Hydroxy-2-oxo-4-ureido-2,5-dihydro-1H-imidazole-5-carboxylate. 5-Hydroxyisourate + H2O <=> 5-Hydroxy-2-oxo-4-ureido-2,5-dihydro-1H-imidazole-5-carboxylate (R06601, EC 3.5.2.17). Catalysed by 5-hydroxyisourate hydrolase: BIS30_05790.
Step 4: 5-Hydroxy-2-oxo-4-ureido-2,5-dihydro-1H-imidazole-5-carboxylate => (S)-Allantoin. 5-Hydroxy-2-oxo-4-ureido-2,5-dihydro-1H-imidazole-5-carboxylate <=> (S)-Allantoin + CO2 (R06604, EC 4.1.1.97). Catalysed by urate oxidase / 2-oxo-4-hydroxy-4-carboxy-5-ureidoimidazoline decarboxylase: BIS30_05785.
Step 5: (S)-Allantoin <=> Allantoate. (S)-Allantoin + H2O <=> Allantoate (R02425, EC 3.5.2.5). Catalysed by allantoinase: BIS30_05765.
Step 6: Allantoate <=> Urea. Reaction R02422. No gene is listed for this step.

## Guanine ribonucleotide biosynthesis, IMP => GDP,GTP (module M00050, partly present)
Step 1: IMP => Xanthosine 5'-phosphate. IMP + NAD+ + H2O <=> Xanthosine 5'-phosphate + NADH + H+ (R01130, EC 1.1.1.205). Catalysed by IMP dehydrogenase: BIS30_10425.
Step 2: Xanthosine 5'-phosphate => GMP. Reaction R01230 or R01231. No gene is listed for this step.
Step 3: GMP <=> GDP. ATP + GMP <=> ADP + GDP (R00332, EC 2.7.4.8). Catalysed by guanylate kinase: BIS30_18685.
Step 4: GDP <=> GTP. ATP + GDP <=> ADP + GTP (R00330, EC 2.7.4.6). Catalysed by nucleoside-diphosphate kinase: BIS30_01015.

## Further reactions
* D-Ribose 5-phosphate => 5-Phospho-alpha-D-ribose 1-diphosphate. ATP + D-Ribose 5-phosphate <=> AMP + 5-Phospho-alpha-D-ribose 1-diphosphate (R01049, EC 2.7.6.1). Catalysed by ribose-phosphate pyrophosphokinase: BIS30_10670.
* 1-(5'-Phosphoribosyl)-5-amino-4-imidazolecarboxamide <=> 5-Amino-4-imidazolecarboxyamide. 1-(5'-Phosphoribosyl)-5-amino-4-imidazolecarboxamide + Diphosphate <=> 5-Amino-4-imidazolecarboxyamide + 5-Phospho-alpha-D-ribose 1-diphosphate (R04378, EC 2.4.2.7). Catalysed by adenine phosphoribosyltransferase: BIS30_03200.
* Adenine => Hypoxanthine. Adenine + H2O <=> Hypoxanthine + Ammonia (R01244, EC 3.5.4.2). Catalysed by adenine deaminase: BIS30_13890, BIS30_18070.
* Hypoxanthine => IMP. IMP + Diphosphate <=> Hypoxanthine + 5-Phospho-alpha-D-ribose 1-diphosphate (R01132, EC 2.4.2.8). Catalysed by hypoxanthine phosphoribosyltransferase: BIS30_10765.
* Adenine <=> Deoxyadenosine. Deoxyadenosine + Orthophosphate <=> Adenine + 2-Deoxy-D-ribose 1-phosphate (R02557, EC 2.4.2.1). Catalysed by purine-nucleoside phosphorylase: BIS30_01400; purine-nucleoside phosphorylase: BIS30_00345.
* Deoxyadenosine => dAMP. ATP + Deoxyadenosine <=> ADP + dAMP (R02089, EC 2.7.1.76). Catalysed by deoxyadenosine/deoxycytidine kinase: BIS30_10455.
* dAMP <=> dADP. ATP + dAMP <=> ADP + dADP (R01547, EC 2.7.4.3). Catalysed by adenylate kinase: BIS30_11135.
* dAMP <=> Deoxyadenosine. dAMP + H2O <=> Deoxyadenosine + Orthophosphate (R02088, EC 3.1.3.5). Catalysed by 2',3'-cyclic-nucleotide 2'-phosphodiesterase / 3'-nucleotidase / 5'-nucleotidase: cpdB.
* Deoxyinosine <=> Hypoxanthine. Deoxyinosine + Orthophosphate <=> Hypoxanthine + 2-Deoxy-D-ribose 1-phosphate (R02748, EC 2.4.2.1). Catalysed by purine-nucleoside phosphorylase: BIS30_01400; purine-nucleoside phosphorylase: BIS30_00345.
* AMP <=> Adenine. AMP + Diphosphate <=> Adenine + 5-Phospho-alpha-D-ribose 1-diphosphate (R00190, EC 2.4.2.7). Catalysed by adenine phosphoribosyltransferase: BIS30_03200.
* Adenosine <=> Adenine. Adenosine + Orthophosphate <=> Adenine + alpha-D-Ribose 1-phosphate (R01561, EC 2.4.2.1). Catalysed by purine-nucleoside phosphorylase: BIS30_01400; purine-nucleoside phosphorylase: BIS30_00345; purine-nucleoside/S-methyl-5'-thioadenosine phosphorylase / adenosine deaminase: BIS30_18525.
* Xanthine => Xanthosine 5'-phosphate. Xanthosine 5'-phosphate + Diphosphate <=> Xanthine + 5-Phospho-alpha-D-ribose 1-diphosphate (R02142, EC 2.4.2.22, 2.4.2.8). Catalysed by hypoxanthine phosphoribosyltransferase: BIS30_10765; xanthine phosphoribosyltransferase: BIS30_00675.
* Xanthosine 5'-phosphate => Xanthosine. Xanthosine 5'-phosphate + H2O <=> Xanthosine + Orthophosphate (R02719, EC 3.1.3.5). Catalysed by 2',3'-cyclic-nucleotide 2'-phosphodiesterase / 3'-nucleotidase / 5'-nucleotidase: cpdB.
* Xanthosine <=> Xanthine. Xanthosine + Orthophosphate <=> Xanthine + alpha-D-Ribose 1-phosphate (R02297, EC 2.4.2.1). Catalysed by purine-nucleoside phosphorylase: BIS30_01400; purine-nucleoside phosphorylase: BIS30_00345.
* Allantoate => (S)-Ureidoglycine. Allantoate + H2O <=> (S)-Ureidoglycine + Ammonia + CO2 (R02423, EC 3.5.3.9). Catalysed by allantoate deiminase: BIS30_05835.
* Urea => HCO3- + Ammonia. Urea + 2 H2O <=> HCO3- + 2 Ammonia (R13420, EC 3.5.1.5). Catalysed by urease subunit alpha: ureC (BIS30_08010); urease subunit beta: BIS30_08015; urease subunit gamma: BIS30_08020.
* (S)-Ureidoglycine => Glycine + Oxalureate. (S)-Ureidoglycine + Glyoxylate <=> Glycine + Oxalureate (R10908, EC 2.6.1.112). Catalysed by (S)-ureidoglycine---glyoxylate transaminase: BIS30_05830.
* GMP => IMP. IMP + Ammonia + NADP+ <=> GMP + NADPH + H+ (R01134, EC 1.7.1.7). Catalysed by GMP reductase: BIS30_05595.
* Guanine => GMP. GMP + Diphosphate <=> Guanine + 5-Phospho-alpha-D-ribose 1-diphosphate (R01229, EC 2.4.2.22, 2.4.2.8). Catalysed by hypoxanthine phosphoribosyltransferase: BIS30_10765; xanthine phosphoribosyltransferase: BIS30_00675.
* dGTP => dGMP. dGTP + H2O <=> dGMP + Diphosphate (R01855, EC 3.6.1.-). Catalysed by XTP/dITP diphosphohydrolase: BIS30_03595.
* dGMP <=> Deoxyguanosine. dGMP + H2O <=> Deoxyguanosine + Orthophosphate (R01968, EC 3.1.3.5). Catalysed by 2',3'-cyclic-nucleotide 2'-phosphodiesterase / 3'-nucleotidase / 5'-nucleotidase: cpdB.
* Deoxyguanosine <=> dGMP. ATP + Deoxyguanosine <=> ADP + dGMP (R01967, EC 2.7.1.113). Catalysed by deoxyguanosine kinase: BIS30_10460.
* dGMP <=> dGDP. ATP + dGMP <=> ADP + dGDP (R02090, EC 2.7.4.8). Catalysed by guanylate kinase: BIS30_18685.
* N6-Succino-2-amino-2'-deoxyadenylate => dZMP. N6-Succino-2-amino-2'-deoxyadenylate <=> dZMP + Fumarate (R12851, EC 4.3.2.2). Catalysed by adenylosuccinate lyase: BIS30_13825.
* dZMP => dZDP. dZMP + ATP <=> dZDP + ADP (R12852, EC 2.7.4.8). Catalysed by guanylate kinase: BIS30_18685.
* dZDP => dZTP. dZDP + ATP <=> dZTP + ADP (R12853, EC 2.7.4.6). Catalysed by nucleoside-diphosphate kinase: BIS30_01015.
* Deoxyguanosine <=> Guanine. Deoxyguanosine + Orthophosphate <=> Guanine + 2-Deoxy-D-ribose 1-phosphate (R01969, EC 2.4.2.1). Catalysed by purine-nucleoside phosphorylase: BIS30_01400; purine-nucleoside phosphorylase: BIS30_00345.
* GTP => Guanosine 3'-diphosphate 5'-triphosphate. ATP + GTP <=> AMP + Guanosine 3'-diphosphate 5'-triphosphate (R00429, EC 2.7.6.5). Catalysed by GTP diphosphokinase / guanosine-3',5'-bis(diphosphate) 3'-diphosphatase: BIS30_03195; GTP pyrophosphokinase: BIS30_09005, BIS30_16505.
* Guanosine 3',5'-bis(diphosphate) <=> GDP. Guanosine 3',5'-bis(diphosphate) + H2O <=> GDP + Diphosphate (R00336, EC 3.1.7.2). Catalysed by GTP diphosphokinase / guanosine-3',5'-bis(diphosphate) 3'-diphosphatase: BIS30_03195.
* IDP <=> ITP. ATP + IDP <=> ADP + ITP (R00722, EC 2.7.4.6). Catalysed by nucleoside-diphosphate kinase: BIS30_01015.
* ITP => IMP. ITP + H2O <=> IMP + Diphosphate (R00720, EC 3.6.1.66). Catalysed by XTP/dITP diphosphohydrolase: BIS30_03595.
* ADP-ribose => D-Ribose 5-phosphate. ADP-ribose + H2O <=> AMP + D-Ribose 5-phosphate (R01054, EC 3.6.1.13, 3.6.1.-). Catalysed by ADP-ribose diphosphatase: BIS30_01475.
* alpha-D-Ribose 1-phosphate <=> D-Ribose 5-phosphate (R01057, EC 5.4.2.2, 5.4.2.7). Catalysed by phosphoglucomutase: BIS30_15345; phosphopentomutase: BIS30_01405.
* XTP => Xanthosine 5'-phosphate. XTP + H2O <=> Xanthosine 5'-phosphate + Diphosphate (R02720, EC 3.6.1.66). Catalysed by XTP/dITP diphosphohydrolase: BIS30_03595.
* dIDP <=> dITP. ATP + dIDP <=> ADP + dITP (R03530, EC 2.7.4.6). Catalysed by nucleoside-diphosphate kinase: BIS30_01015.
* dITP => 2'-Deoxyinosine 5'-phosphate. dITP + H2O <=> 2'-Deoxyinosine 5'-phosphate + Diphosphate (R03531, EC 3.6.1.66). Catalysed by XTP/dITP diphosphohydrolase: BIS30_03595.
* 2',3'-Cyclic AMP => 3'-AMP. 2',3'-Cyclic AMP + H2O <=> 3'-AMP (R03537, EC 3.1.4.16). Catalysed by 2',3'-cyclic-nucleotide 2'-phosphodiesterase / 3'-nucleotidase / 5'-nucleotidase: cpdB; 2',3'-cyclic-nucleotide 2'-phosphodiesterase: BIS30_19335.
* 3'-AMP => Adenosine. 3'-AMP + H2O <=> Adenosine + Orthophosphate (R01562, EC 3.1.3.6). Catalysed by 2',3'-cyclic-nucleotide 2'-phosphodiesterase / 3'-nucleotidase / 5'-nucleotidase: cpdB.
* 2',3'-Cyclic GMP => Guanosine 3'-phosphate. 2',3'-Cyclic GMP + H2O <=> Guanosine 3'-phosphate (R05135, EC 3.1.4.16). Catalysed by 2',3'-cyclic-nucleotide 2'-phosphodiesterase / 3'-nucleotidase / 5'-nucleotidase: cpdB; 2',3'-cyclic-nucleotide 2'-phosphodiesterase: BIS30_19335.
* Guanosine 3'-phosphate => Guanosine. Guanosine 3'-phosphate + H2O <=> Guanosine + Orthophosphate (R02148, EC 3.1.3.6). Catalysed by 2',3'-cyclic-nucleotide 2'-phosphodiesterase / 3'-nucleotidase / 5'-nucleotidase: cpdB.
* Sulfate => Adenylyl sulfate. ATP + Sulfate <=> Diphosphate + Adenylyl sulfate (R00529, EC 2.7.7.4). Catalysed by sulfate adenylyltransferase: sat (BIS30_16170), sat (BIS30_18640).
* Adenylyl sulfate => 3'-Phosphoadenylyl sulfate. ATP + Adenylyl sulfate <=> ADP + 3'-Phosphoadenylyl sulfate (R00509, EC 2.7.1.25). Catalysed by adenylylsulfate kinase: BIS30_16165, BIS30_18645.

## Compounds on the reference map, across all species
ATP; ADP; CO2; Ammonia; AMP; GDP; Glycine; DNA; GTP; RNA; Glyoxylate; 3'-Phosphoadenylyl sulfate; Adenosine 3',5'-bisphosphate; Sulfate; L-Glutamine; ITP; Urea; IDP; D-Ribose 5-phosphate; 5-Phospho-alpha-D-ribose 1-diphosphate; IMP; dATP; GMP; Adenine; Carbamoyl phosphate; dADP; Oxalate; Adenosine; Adenylyl sulfate; Guanine; Hypoxanthine; dGTP; HCO3-; Inosine; ADP-ribose; Deoxyguanosine; dAMP; dGDP; dGMP; Urate; Xanthine; Guanosine; Allantoate; Deoxyadenosine; 3',5'-Cyclic AMP; (S)-Ureidoglycolate; alpha-D-Ribose 1-phosphate; Xanthosine 5'-phosphate; XTP; Oxalureate; 3',5'-Cyclic GMP; Guanosine 3',5'-bis(diphosphate); P1,P4-Bis(5'-adenosyl)tetraphosphate; P1,P4-Bis(5'-guanosyl) tetraphosphate; dIDP; dITP; 3'-AMP; Oxamate; Xanthosine; (S)-Ureidoglycine; (R)(-)-Allantoin; (S)-Allantoin; 2',3'-Cyclic AMP; N-Formiminoglycine; 5-Phosphoribosylamine; Aminoimidazole ribotide; Adenosine tetraphosphate; Inosine 5'-tetraphosphate; N6-(1,2-Dicarboxyethyl)-AMP; 5'-Phosphoribosylglycinamide; 5-Amino-4-imidazolecarboxyamide; 5'-Phosphoribosyl-N-formylglycinamide; P1,P4-Bis(5'-xanthosyl) tetraphosphate; Guanosine 3'-diphosphate 5'-triphosphate; 2-(Formamido)-N1-(5'-phosphoribosyl)acetamidine; 1-(5'-Phosphoribosyl)-5-amino-4-imidazolecarboxamide; 1-(5'-Phosphoribosyl)-5-formamido-4-imidazolecarboxamide; 1-(5-Phospho-D-ribosyl)-5-amino-4-imidazolecarboxylate; 1-(5'-Phosphoribosyl)-5-amino-4-(N-succinocarboxamide)-imidazole; 5-Aminoimidazole; Deoxyinosine; Urate-3-ribonucleoside; 5-Ureido-4-imidazole carboxylate; 5-Amino-4-imidazole carboxylate; Acetyl adenylate; Guanosine 3'-phosphate; 2',3'-Cyclic GMP; Imidazolone; 2'-Deoxyinosine 5'-phosphate; P1,P3-Bis(5'-adenosyl) triphosphate; 5'-Benzoylphosphoadenosine; 5'-Butyrylphosphoinosine; 5-Hydroxyisourate; 5-Hydroxy-2-oxo-4-ureido-2,5-dihydro-1H-imidazole-5-carboxylate; 5-Carboxyamino-1-(5-phospho-D-ribosyl)imidazole; N6-Succino-2-amino-2'-deoxyadenylate; dZMP; dZDP; dZTP; 8-Hydroxyadenine; 2,8-Dihydroxyadenine

## Modules complete in this genome
* De novo purine biosynthesis, PRPP + glutamine => IMP (M00048)
* Adenine ribonucleotide biosynthesis, IMP => ADP,ATP (M00049)
* Deoxyribonucleotide biosynthesis, ADP/GDP/CDP/UDP => dATP/dGTP/dCTP/dUTP (M00053)
* PRPP biosynthesis, ribose-5P => PRPP (M00005)
* Guanine ribonucleotide degradation, GMP => Urate (M00959)
* Adenine ribonucleotide degradation, AMP => Urate (M00958)

## Related pathways
* Pentose phosphate pathway; Arginine biosynthesis; Alanine, aspartate and glutamate metabolism; Glycine, serine and threonine metabolism; Histidine metabolism; Glyoxylate and dicarboxylate metabolism; Thiamine metabolism; Riboflavin metabolism; Folate biosynthesis
